# Phytohormone action > jasmonic acid > conjugation and degradation > jasmonoyl-amino acid synthetase (JAR1)

Organism: Lupinus albus
Source: MapMan bin assignment (PLAZA 5.0)

Genes assigned to this bin (5):
- Lalb_Chr04g0261631
- Lalb_Chr10g0100271
- Lalb_Chr10g0100281
- Lalb_Chr10g0100341
- Lalb_Chr17g0342351

Identifier: 11.7.3.2
Parent bin: Phytohormone action > jasmonic acid > conjugation and degradation
